MYD88 distinct input-output pathway
Organism: Mus musculus. WikiPathways WP3877.
This pathway was inferred from Homo sapiens pathway WP3877.gpml (WP3877_r137555) with a 90.0% conversion rate.
Classified as: Toll-like receptor signaling pathway; signaling pathway

This pathway is based on figure 7 from Li et al. Formation of MyD88 dimer catalyzes formation of IRAK1/TRAF6 complex. UEV1A and Ubc13 ubiquinate TRAF6 which allow for the activation of NFKB and AP-1 through canonical IKK phosphorylation. This complex also induces the production of reactive oxygen species.

Proteins on this pathway have targeted assays available via the CPTAC Assay Portal.

Interactions (the order is not curated; it follows the arrows of the diagram):
1. (TLR11, Tlr9, Tlr6, Tlr5, Il1a, Tlr1, Tlr4, Tlr7, Tlr2, TLR10, Tlr8) leads to Ube2v1:Ube2n:Traf6:Tifa:Irak1 {P} complex + 2xMyd88 complex (with 2xMyd88 complex)
2. Ube2v1:Ube2n:Traf6:Tifa:Irak1 {P} complex leads to Irak1 {Ub, P}:Traf6 {Ub}:Tifa:Ube2n:Ube2v1 complex (catalysed by Ube2v1, Ube2n)
3. Irak1 {Ub, P}:Traf6 {Ub}:Tifa:Ube2n:Ube2v1 complex leads to Reactive oxygen species
4. Irak1 {Ub, P}:Traf6 {Ub}:Tifa:Ube2n:Ube2v1 complex leads to CRE:Jun complex
5. Irak1 {Ub, P}:Traf6 {Ub}:Tifa:Ube2n:Ube2v1 complex leads to Nfkb1
6. Myd88 leads to 2xMyd88 complex
7. 2xMyd88 complex leads to 2xMyd88 complex (dashed line)
8. 2xMyd88 complex leads to degradation

Genes and proteins (18): Irak1, Myd88, Tlr11, Tlr9, Tlr6, Tlr5, Il1a, Tlr1, Traf6, Tlr4, Tifa, Tlr7, Jun, Tlr2, Nfkb1, Ube2v1, Ube2n, Tlr8

Metabolites: Reactive oxygen species (PubChem-compound 784)

Diagram labels: MyD88 dimerization; TRAF6/IRAK1 ubiquitination
Notes on components:
- CRE: Identifier Not Found
- TLR11: Identifier Not Found
- Il1a: Interleukin Not Specified
- Nfkb1: NFKB NOt Specified
References:
- Li F et al. (2009) Identification of potential pathway mediation targets in Toll-like receptor signaling. PLoS Comput Biol. PMID 19229310